144184.3 (emmamglass/ProbioticsAndWomensHealth): Propanoate metabolism
Organism: Corynebacterium afermentans subsp. lipophilum
5 reactions and 6 genes.
The model file names no subsystems; reactions are grouped by the subsystem or pathway that their identifiers have in BiGG, VMH, KEGG or MetaCyc, so a group may be only a fragment of its pathway.
Identifiers like cuv:CUREI_04860 are KEGG genes, often of other species, which seem to stand in for this genome's matching genes.

- 2-Hydroxybutyrate + NAD ⇌ NADH + H+ + 2-Oxobutyrate in the cytosol. 2-Hydroxybutyrate:NAD+ oxidoreductase (EC 1.1.1.27), encoded by cuv:CUREI_04860.
- CoA + 2-Oxobutyrate ⇌ Formate + Propionyl-CoA in the cytosol. 2-Oxobutanoate formate lyase (EC 2.3.1.-, 2.3.1.54), encoded by cuv:CUREI_06000 or cuv:CUREI_06005.
- Phosphate + Propionyl-CoA ⇌ CoA + Propionyl phosphate in the cytosol. PTAALT-RXN (EC 2.3.1.-, 2.3.1.222, 2.3.1.8), encoded by cuv:CUREI_10015.
- Propionate + ATP ⇌ Propionyl phosphate + ADP in the cytosol. ATP:propanoate phosphotransferase (EC 2.7.2.1, 2.7.2.15), encoded by cuv:CUREI_10010.
- H2O + Oxaloacetate + Propionyl-CoA → 2-Methylcitrate + CoA + H+ in the cytosol. Propanoyl-Coa:Oxaloacetate C-Propanoyltransferase (EC 2.3.3.5, 4.1.3.31), encoded by cgv:CGLAU_02630.